Protein neddylation in Opisthocomus hoazin

Class: Protein modification. Proteins placed by automatic annotation (unreviewed entries).

Other members. Genes: N306_07190 (A0A091W9S1), N306_06910 (A0A091WLJ5)
